MapMan bin: Coenzyme metabolism > chlorophyll metabolism > chlorophyll biosynthesis > protochlorophyllide oxidoreductase (POR) activities > light-dependent POR chaperone (CPP1)
Species: Quercus lobata
Database: MapMan bin assignment (PLAZA 5.0)
Identifier: 7.13.1.4.2
Parent bin: Coenzyme metabolism > chlorophyll metabolism > chlorophyll biosynthesis > protochlorophyllide oxidoreductase (POR) activities

Genes assigned to this bin (2):
- CDF1 (cell growth defect factor-like protein (DUF3353))
- LOC115995139 (DnaJ (DUF3353))
